Organism: Triticum turgidum
Source: MapMan bin assignment (PLAZA 5.0)

Genes assigned to this bin (2):
- TRITD4Av1G182910
- TRITD4Bv1G022740

MapMan bin: DNA damage response > nucleotide excision repair (NER) > multi-functional TFIIh complex > CAK kinase module > cyclin subunit
Identifier: 14.6.3.1.2
Parent bin: DNA damage response > nucleotide excision repair (NER) > multi-functional TFIIh complex > CAK kinase module
